A KEGG organism pathway
Organism: Clostridium botulinum B1 Okra (Prokaryotes > Bacteria > Clostridia > Clostridium)
Derived from the reference map by orthology, which does not show that the pathway is active here.

[Reaction sequence 1]
1. D-Fructose 6-phosphate => D-Glucosamine 6-phosphate. L-Glutamine + D-Fructose 6-phosphate <=> L-Glutamate + D-Glucosamine 6-phosphate (R00768, EC 2.6.1.16). Catalysed by glutamine---fructose-6-phosphate transaminase (isomerizing): glmS (CLD_1096).
2. D-Glucosamine 6-phosphate <=> alpha-D-Glucosamine 1-phosphate. alpha-D-Glucosamine 1-phosphate <=> D-Glucosamine 6-phosphate (R02060, EC 5.4.2.10). Catalysed by phosphoglucosamine mutase: glmM (CLD_1086).
3. alpha-D-Glucosamine 1-phosphate => N-Acetyl-alpha-D-glucosamine 1-phosphate. Acetyl-CoA + alpha-D-Glucosamine 1-phosphate <=> CoA + N-Acetyl-alpha-D-glucosamine 1-phosphate (R05332, EC 2.3.1.157). Catalysed by bifunctional UDP-N-acetylglucosamine pyrophosphorylase / glucosamine-1-phosphate N-acetyltransferase: glmU (CLD_0938).
4. N-Acetyl-alpha-D-glucosamine 1-phosphate => UDP-N-acetyl-alpha-D-glucosamine. UTP + N-Acetyl-alpha-D-glucosamine 1-phosphate <=> Diphosphate + UDP-N-acetyl-alpha-D-glucosamine (R00416, EC 2.7.7.23). Catalysed by bifunctional UDP-N-acetylglucosamine pyrophosphorylase / glucosamine-1-phosphate N-acetyltransferase: glmU.
5. UDP-N-acetyl-alpha-D-glucosamine => UDP-N-acetyl-3-(1-carboxyvinyl)-D-glucosamine. Phosphoenolpyruvate + UDP-N-acetyl-alpha-D-glucosamine <=> UDP-N-acetyl-3-(1-carboxyvinyl)-D-glucosamine + Orthophosphate (R00660, EC 2.5.1.7). Catalysed by UDP-N-acetylglucosamine 1-carboxyvinyltransferase: murA (CLD_0626), murA (CLD_0918).
6. UDP-N-acetyl-3-(1-carboxyvinyl)-D-glucosamine => UDP-N-acetylmuramate. UDP-N-acetylmuramate + NAD+ <=> UDP-N-acetyl-3-(1-carboxyvinyl)-D-glucosamine + NADH + H+ (R03191, EC 1.3.1.98). Catalysed by UDP-N-acetylmuramate dehydrogenase: murB (CLD_1130). Alternatively: UDP-N-acetylmuramate + NADP+ <=> UDP-N-acetyl-3-(1-carboxyvinyl)-D-glucosamine + NADPH + H+ (R03192, EC 1.3.1.98). Catalysed by UDP-N-acetylmuramate dehydrogenase: murB.

[Reaction sequence 2]
1. alpha-D-Glucose => alpha-D-Glucose 6-phosphate. ATP + alpha-D-Glucose <=> ADP + alpha-D-Glucose 6-phosphate (R01786, EC 2.7.1.2). Catalysed by glucokinase: CLD_2951.
2. alpha-D-Glucose 6-phosphate <=> D-Glucose 1-phosphate. D-Glucose 1-phosphate <=> alpha-D-Glucose 6-phosphate (R00959, EC 5.4.2.2). Catalysed by phosphoglucomutase: CLD_0855, CLD_1425.
3. D-Glucose 1-phosphate <=> UDP-glucose. UTP + D-Glucose 1-phosphate <=> Diphosphate + UDP-glucose (R00289, EC 2.7.7.9). Catalysed by UTP--glucose-1-phosphate uridylyltransferase: galU (CLD_1427).

[Reaction sequence 3]
1. UDP-glucose <=> UDP-alpha-D-galactose (R00291, EC 5.1.3.2). Catalysed by UDP-glucose 4-epimerase: galE (CLD_1795), CLD_1886, CLD_2540.
2. UDP-alpha-D-galactose <=> UDP-alpha-D-galactofuranose (R00505, EC 5.4.99.9). Catalysed by UDP-galactopyranose mutase: glf (CLD_1880).

[Reaction sequence 4 (genes listed for only part of it)]
1. D-Fructose 6-phosphate <=> D-Mannose 6-phosphate. D-Mannose 6-phosphate <=> D-Fructose 6-phosphate (R00772, EC 5.3.1.8). Catalysed by mannose-6-phosphate isomerase: manA (CLD_0338).
2. D-Mannose 6-phosphate <=> D-Mannose 1-phosphate. Reaction R01818. No gene is listed for this step.
3. D-Mannose 1-phosphate <=> GDP-mannose. GTP + D-Mannose 1-phosphate <=> Diphosphate + GDP-mannose (R00885, EC 2.7.7.13). Catalysed by mannose-1-phosphate guanylyltransferase: CLD_0684.

[Further reactions]
D-Glucosamine 6-phosphate => D-Fructose 6-phosphate. D-Glucosamine 6-phosphate + H2O <=> D-Fructose 6-phosphate + Ammonia (R00765, EC 3.5.99.6). Catalysed by glucosamine-6-phosphate deaminase: nagB (CLD_1741).
UDP-N-acetyl-alpha-D-glucosamine <=> UDP-N-acetyl-D-mannosamine (R00420, EC 5.1.3.14). Catalysed by UDP-N-acetylglucosamine 2-epimerase (non-hydrolysing): mnaA (CLD_0637).
Chitin => N-Acetyl-D-glucosamine. Chitin + H2O <=> N-Acetyl-D-glucosamine + Chitin (R01206, EC 3.2.1.14). Catalysed by chitinase: CLD_0024, CLD_1742, CLD_3478, chiA (CLD_3501).
N-Acetyl-D-glucosamine 6-phosphate => D-Glucosamine 6-phosphate. N-Acetyl-D-glucosamine 6-phosphate + H2O <=> D-Glucosamine 6-phosphate + Acetate (R02059, EC 3.5.1.25). Catalysed by N-acetylglucosamine-6-phosphate deacetylase: nagA (CLD_1740).
N-Acetyl-D-glucosamine => N-Acetyl-D-glucosamine 6-phosphate. Protein N(pi)-phospho-L-histidine + N-Acetyl-D-glucosamine <=> Protein histidine + N-Acetyl-D-glucosamine 6-phosphate (R05199, EC 2.7.1.193). Catalysed by sugar PTS system EIIA component: CLD_0460, CLD_0472, CLD_0481; N-acetylglucosamine PTS system EIICBA or EIICB component: nagE (CLD_1733).
Chitin => Chitobiose. Chitin + H2O <=> Chitobiose + Chitin (R02334, EC 3.2.1.14). Catalysed by chitinase: CLD_0024, CLD_1742, CLD_3478, chiA.
N-Acetylmuramic acid 6-phosphate <=> N-Acetyl-D-glucosamine 6-phosphate. (R)-Lactate + N-Acetyl-D-glucosamine 6-phosphate <=> N-Acetylmuramic acid 6-phosphate + H2O (R08555, EC 4.2.1.126). Catalysed by N-acetylmuramic acid 6-phosphate etherase: murQ (CLD_3192).
N-Acetylmuramate => N-Acetylmuramic acid 6-phosphate. N-Acetylmuramate + Protein N(pi)-phospho-L-histidine <=> N-Acetylmuramic acid 6-phosphate + Protein histidine (R08559, EC 2.7.1.192). Catalysed by sugar PTS system EIIA component: CLD_0460, CLD_0472, CLD_0481.
alpha-D-Glucose 6-phosphate <=> beta-D-Fructose 6-phosphate (R02740, EC 5.3.1.9). Catalysed by glucose-6-phosphate isomerase: pgi (CLD_1244).
alpha-D-Glucose 6-phosphate <=> D-Fructose 6-phosphate (R13199, EC 5.3.1.9). Catalysed by glucose-6-phosphate isomerase: pgi.
D-Glucose 1-phosphate => dTDP-glucose. dTTP + D-Glucose 1-phosphate <=> Diphosphate + dTDP-glucose (R02328, EC 2.7.7.24). Catalysed by glucose-1-phosphate thymidylyltransferase: rfbA (CLD_1861), CLD_2572.
UDP-L-arabinose <=> UDP-L-arabinofuranose (R09009, EC 5.4.99.9). Catalysed by UDP-galactopyranose mutase: glf.
D-Glucose => alpha-D-Glucose 6-phosphate. Protein N(pi)-phospho-L-histidine + D-Glucose <=> Protein histidine + alpha-D-Glucose 6-phosphate (R02738, EC 2.7.1.199). Catalysed by sugar PTS system EIIA component: CLD_0460, CLD_0472, CLD_0481; maltose/glucose PTS system EIICB component: CLD_0462, CLD_0484; glucose PTS system EIICBA or EIICB component: CLD_1820, ptsG (CLD_3231).

The pathway described above: Amino sugar and nucleotide sugar metabolism - Clostridium botulinum B1 Okra
KEGG pathway cbb00520
Class: Metabolism > Glycan biosynthesis and metabolism

[Modules complete in this genome]
UDP-Glc biosynthesis, Glc => UDP-Glc (M00549)
UDP-GlcNAc biosynthesis, prokaryotes, Fru-6P => UDP-GlcNAc (M00909)
UDP-MurNAc biosynthesis, Fru-6P => UDP-MurNAc (M00995)
UDP-Galf biosynthesis, UDP-Glc => UDP-Galf (M01004)
